AGORA2 Gemmiger formicilis ERR1204047: Histidine metabolism
Organism: Gemmiger formicilis ERR1204047
10 reactions and 11 genes.
Reactions are grouped by the subsystem they have in other AGORA2 strains.

1. ATP phosphoribosyltransferase (ATPPRT), EC 2.4.2.17
   ATP + 5-Phospho-alpha-D-ribose 1-diphosphate -> Diphosphate + 1-(5-Phosphoribosyl)-ATP  (cytoplasm)
   Genes: ERR1204047.contigs.RAST.CDS.776

2. phosphoribosyl-ATP pyrophosphatase (PRATPP), EC 3.6.1.31
   H2O + 1-(5-Phosphoribosyl)-ATP -> H+ + Diphosphate + 1-(5-Phosphoribosyl)-AMP  (cytoplasm)
   Genes: ERR1204047.contigs.RAST.CDS.768 and ERR1204047.contigs.RAST.CDS.768

3. phosphoribosyl-AMP cyclohydrolase (PRAMPC), EC 3.5.4.19
   H2O + 1-(5-Phosphoribosyl)-AMP -> 1-(5-Phosphoribosyl)-5-[(5-phosphoribosylamino)methylideneamino]imidazole-4-carboxamide  (cytoplasm)
   Genes: ERR1204047.contigs.RAST.CDS.768 and ERR1204047.contigs.RAST.CDS.768

4. 1-(5-phosphoribosyl)-5-[(5-phosphoribosylamino)methylideneamino)imidazole-4-carboxamide isomerase (PRMICI), EC 5.3.1.16
   1-(5-Phosphoribosyl)-5-[(5-phosphoribosylamino)methylideneamino]imidazole-4-carboxamide <-> 5-[(5-phospho-1-deoxyribulos-1-ylamino)methylideneamino]-1-(5-phosphoribosyl)imidazole-4-carboxamide  (cytoplasm)
   Genes: ERR1204047.contigs.RAST.CDS.770

5. Imidazole-glycerol-3-phosphate synthase (IG3PS), EC 2.4.2.-
   L-glutamine + 5-[(5-phospho-1-deoxyribulos-1-ylamino)methylideneamino]-1-(5-phosphoribosyl)imidazole-4-carboxamide -> 5-Amino-1-(5-Phospho-D-ribosyl)imidazole-4-carboxamide + D-erythro-1-(Imidazol-4-yl)glycerol 3-phosphate + L-glutamate + H+  (cytoplasm)
   Genes: (ERR1204047.contigs.RAST.CDS.2075 or ERR1204047.contigs.RAST.CDS.771) and (ERR1204047.contigs.RAST.CDS.769 or ERR1204047.contigs.RAST.CDS.2074)

6. imidazoleglycerol-phosphate dehydratase (IGPDH), EC 4.2.1.19
   D-erythro-1-(Imidazol-4-yl)glycerol 3-phosphate -> H2O + 3-(Imidazol-4-yl)-2-oxopropyl phosphate  (cytoplasm)
   Genes: ERR1204047.contigs.RAST.CDS.44

7. Histidinol-phosphate aminotransferase (EC 2.6.1.9) (HSTPTr)
   2-Oxoglutarate + L-Histidinol phosphate <-> L-glutamate + 3-(Imidazol-4-yl)-2-oxopropyl phosphate  (cytoplasm)
   Genes: ERR1204047.contigs.RAST.CDS.773 and unknown gene

8. histidinol-phosphatase (HISTP), EC 3.1.3.15
   H2O + L-Histidinol phosphate -> L-Histidinol + phosphate  (cytoplasm)
   Genes: ERR1204047.contigs.RAST.CDS.767

9. L-histidinol:NAD+ oxidoreductase (HISTDOX)
   L-Histidinol + NAD+ <-> H+ + L-Histidinal + NADH  (cytoplasm)
   Genes: ERR1204047.contigs.RAST.CDS.775

10. L-histidinal:NAD+ oxidoreductase (HISTLOX)
   H2O + L-Histidinal + NAD+ -> 2 H+ + L-histidine + NADH  (cytoplasm)
   Genes: ERR1204047.contigs.RAST.CDS.775